Organism: Chlamydomonas reinhardtii. Proteins placed by automatic annotation (unreviewed entries).

Member: glutamate synthase (NADH) (EC 1.4.1.14). Genes: CHLRE_13g592200v5 (A0A2K3D151)
  2 L-glutamate + NAD(+) = L-glutamine + 2-oxoglutarate + NADH + H(+) [RHEA:13753]
Other members. Genes: CRFG3 (Q9M7F2), CHLRE_12g514050v5 (A0A2K3D3L7)

Pathway: nitrogen metabolism (energy metabolism) in Chlamydomonas reinhardtii.
